Organism: Mus musculus (translated from human by orthology)
Evidence: text mining, prediction, high-throughput screens or automatic expansion of pathway diagrams; not curated as such by hand

Text-mined or predicted regulation:
- Egf (Pro-epidermal growth factor) acts on [this gene product] [BEL-Large-Corpus; PMID 17081983]
- Gli3 (Transcription activator GLI3) induces transcription of [this gene product] [GEREDB; PMID 18351672]
- Transcription factors without a cited paper, each regulates transcription of [this gene product]: Ctbp2, Suz12, Tcf4 [ENCODE-proximal]; Ctcf, Egr1, Gata2, Tfap2c, Tp53 [PAZAR, DoRothEA confidence D]; Esr2, Klf3, Klf5, Sox9, Tcf7l2, Zhx2 [ReMap, DoRothEA confidence D]; Hoxa9 [HOCOMOCO, JASPAR, ReMap, DoRothEA confidence C]
- Phosphorylation at Ser98 by Egf [BEL-Large-Corpus; PMID 17081983]

Target: Znf503
Identifier: Q7TMA2
Protein name: Zinc finger protein 503